2480810.8 (emmamglass/ProbioticsAndWomensHealth): Pentose phosphate pathway
Organism: Pseudoxanthomonas winnipegensis
21 reactions and 36 genes.
The model file names no subsystems; reactions are grouped by the subsystem or pathway that their identifiers have in BiGG, VMH, KEGG or MetaCyc, so a group may be only a fragment of its pathway.
The model names genes by KEGG entries, such as tid:Thein_0176. These are probably homologs, not this organism's own genes.

- deoxyribose-5-phosphate <=> Acetaldehyde + Glyceraldehyde3-phosphate in the cytosol. 2-Deoxy-D-Ribose-5-Phosphate Acetaldehyde-Lyase (D-Glyceraldehyde-3-Phosphate-Forming) (EC 4.1.2.4), encoded by tid:Thein_0176.
- 2-Keto-3-deoxy-6-phosphogluconate <=> Pyruvate + Glyceraldehyde3-phosphate in the cytosol. 2-Dehydro-3-Deoxy-D-Gluconate-6-Phosphate D-Glyceraldehyde-3-Phosphate-Lyase (EC 4.1.2.-, 4.1.2.14), encoded by psd:DSC_07850.
- Sedoheptulose7-phosphate + Glyceraldehyde3-phosphate <=> D-fructose-6-phosphate + D-Erythrose4-phosphate in the cytosol. Transaldolase (EC 2.2.1.2), encoded by psd:DSC_13095.
- D-Xylulose5-phosphate + D-Erythrose4-phosphate <=> Glyceraldehyde3-phosphate + 6-O-phosphonato-beta-D-fructofuranose in the cytosol. D-Fructose 6-phosphate:D-glyceraldehyde-3-phosphate glycolaldehyde transferase (EC 2.2.1.1), encoded by apv:Apar_0129 or psd:DSC_05025.
- D-Xylulose5-phosphate + alpha-D-Ribose 5-phosphate <=> Glyceraldehyde3-phosphate + Sedoheptulose7-phosphate in the cytosol. Transketolase (EC 2.2.1.1), encoded by apv:Apar_0129 or psd:DSC_05025.
- NADP + beta-D-Glucose 6-phosphate <=> NADPH + H+ + 6-phospho-D-glucono-1-5-lactone in the cytosol. 6-phosphoglucose dehydrogenase (EC 1.1.1.49), encoded by psd:DSC_07140 or psd:DSC_01325.
- 6-phospho-D-glucono-1-5-lactone + H2O <=> H+ + 6-Phospho-D-gluconate in the cytosol. 6-Phosphogluconolactonase (EC 3.1.1.31), encoded by lgu:LG3211_0637 or psd:DSC_01330.
- NADP + 6-Phospho-D-gluconate <=> NADPH + CO2 + D-Ribulose5-phosphate in the cytosol. Phosphogluconate Dehydrogenase (Decarboxylating) (EC 1.1.1.351, 1.1.1.44), encoded by psd:DSC_14410 or mkr:MKOR_00050 or buo:BRPE64_BCDS13310 or mara:D0851_02220.
- ribose-5-phosphate <=> D-Ribulose5-phosphate in the cytosol. 5-phosphoribose isomerase (EC 5.3.1.6), encoded by xve:BJD12_07815 or pcay:FRD00_24375.
- D-Ribulose5-phosphate <=> D-Xylulose5-phosphate in the cytosol. Erythrose-4-Phosphate Epimerase (EC 5.1.3.1), encoded by psd:DSC_15550.
- ATP + GLCN <=> ADP + H+ + 6-Phospho-D-gluconate in the cytosol. Gluconokinase (EC 2.7.1.12), encoded by psd:DSC_07135.
- 6-Phospho-D-gluconate => H2O + 2-Dehydro-3-deoxy-D-galactonate 6-phosphate in the cytosol. 6-Phospho-D-gluconate hydro-lyase(2-dehydro-3-deoxy-6-phospho-D-gluconate-forming) (EC 4.2.1.12), encoded by psd:DSC_07855.
- D-Ribose + ATP <=> ADP + H+ + ribose-5-phosphate in the cytosol. Ribokinase (EC 2.7.1.15), encoded by lab:LA76x_4691 or psd:DSC_05165 or tci:A7K98_02285 or pvl:AOB99_08105 or ecg:E2348C_0066.
- ribose-5-phosphate + ATP <=> PRPP + AMP + H+ in the cytosol. 5-phosphoribose pyrophosphorylase (EC 2.7.6.1), encoded by psd:DSC_12915.
- ADP + H+ + deoxyribose-5-phosphate <=> Thyminose + ATP in the cytosol. Deoxyribokinase (EC 2.7.1.15), encoded by lab:LA76x_4691 or psd:DSC_05165 or tci:A7K98_02285 or pvl:AOB99_08105 or ecg:E2348C_0066.
- Ribose 1-phosphate <=> alpha-D-Ribose 5-phosphate in the cytosol. Phosphoglucomutase (EC 5.4.2.2, 5.4.2.7), encoded by psd:DSC_00055 or salx:SALLE_v1c03860 or psd:DSC_02545.
- Q + ALPHA-D-GLUCOSE <=> Gluconolactone + QH2 in the cytosol. D-glucose:ubiquinone oxidoreductase (EC 1.1.5.2), encoded by hma:pNG7073 or tci:A7K98_19555.
- Gluconolactone + H2O <=> GLCN + H+ in the cytosol. D-Glucono-1,5-lactone lactonohydrolase (EC 3.1.1.17), encoded by pow:IJ21_01260.
- GLCN + NADP <=> 2-Dehydro-D-gluconate + NADPH + H+ in the cytosol. D-Gluconate:Nadp+ 2-Oxidoreductase (EC 1.1.1.215), encoded by xcc:XCC2550.
- FAD + GLCN <=> 2-Dehydro-D-gluconate + FADH2 in the cytosol. D-Gluconate:(acceptor) 2-oxidoreductase (EC 1.1.99.3), encoded by squ:E4343_05540 or nvr:FEJ81_14395 or cak:Caul_4605 or fau:Fraau_0058.
- ATP + Glycerate <=> ADP + H+ + 2-Phospho-D-glycerate in the cytosol. ATP:(R)-glycerate 2-phosphotransferase (EC 2.7.1.-, 2.7.1.165, 2.7.1.31), encoded by tni:TVNIR_3182.